Carnitine metabolism in Rhizobium aethiopicum

Class: Amine and polyamine metabolism. Proteins placed by automatic annotation (unreviewed entries).

Member: carnitine 3-dehydrogenase (EC 1.1.1.108). Genes: GGD53_005776 (A0A7W6QDN5)
  carnitine + NAD(+) = 3-dehydrocarnitine + NADH + H(+) [RHEA:19265]
